A KEGG organism pathway
Organism: Parvicella tangerina (Prokaryotes > Bacteria > Bacteroidota > Parvicella)
The steps and any description are KEGG's general ones. This genome's genes are matched to them by orthology.
Only part of this genome's gene assignments is listed here.

Reaction sequence 1
(1) 5-Phospho-alpha-D-ribose 1-diphosphate <=> 1-(5-Phospho-D-ribosyl)-ATP. 1-(5-Phospho-D-ribosyl)-ATP + Diphosphate <=> ATP + 5-Phospho-alpha-D-ribose 1-diphosphate (R01071, EC 2.4.2.17). Catalysed by ATP phosphoribosyltransferase: hisG (CRYO30217_01602).
(2) 1-(5-Phospho-D-ribosyl)-ATP => Phosphoribosyl-AMP. 1-(5-Phospho-D-ribosyl)-ATP + H2O <=> Phosphoribosyl-AMP + Diphosphate (R04035, EC 3.6.1.31). Catalysed by phosphoribosyl-AMP cyclohydrolase / phosphoribosyl-ATP pyrophosphohydrolase: hisI (CRYO30217_01595).
(3) Phosphoribosyl-AMP => 5-(5-Phospho-D-ribosylaminoformimino)-1-(5-phosphoribosyl)-imidazole-4-carboxamide. Phosphoribosyl-AMP + H2O <=> 5-(5-Phospho-D-ribosylaminoformimino)-1-(5-phosphoribosyl)-imidazole-4-carboxamide (R04037, EC 3.5.4.19). Catalysed by phosphoribosyl-AMP cyclohydrolase / phosphoribosyl-ATP pyrophosphohydrolase: hisI.
(4) 5-(5-Phospho-D-ribosylaminoformimino)-1-(5-phosphoribosyl)-imidazole-4-carboxamide <=> N-(5'-Phospho-D-1'-ribulosylformimino)-5-amino-1-(5''-phospho-D-ribosyl)-4-imidazolecarboxamide (R04640, EC 5.3.1.16). Catalysed by phosphoribosylformimino-5-aminoimidazole carboxamide ribotide isomerase: hisA (CRYO30217_01597).
(5) N-(5'-Phospho-D-1'-ribulosylformimino)-5-amino-1-(5''-phospho-D-ribosyl)-4-imidazolecarboxamide => D-erythro-1-(Imidazol-4-yl)glycerol 3-phosphate. N-(5'-Phospho-D-1'-ribulosylformimino)-5-amino-1-(5''-phospho-D-ribosyl)-4-imidazolecarboxamide + L-Glutamine <=> D-erythro-1-(Imidazol-4-yl)glycerol 3-phosphate + 1-(5'-Phosphoribosyl)-5-amino-4-imidazolecarboxamide + L-Glutamate (R04558, EC 4.3.2.10). Catalysed by imidazole glycerol-phosphate synthase subunit HisF: hisF (CRYO30217_01596); imidazole glycerol-phosphate synthase subunit HisH: hisH (CRYO30217_01598).
(6) D-erythro-1-(Imidazol-4-yl)glycerol 3-phosphate => 3-(Imidazol-4-yl)-2-oxopropyl phosphate. D-erythro-1-(Imidazol-4-yl)glycerol 3-phosphate <=> 3-(Imidazol-4-yl)-2-oxopropyl phosphate + H2O (R03457, EC 4.2.1.19). Catalysed by imidazoleglycerol-phosphate dehydratase / histidinol-phosphatase: hisB (CRYO30217_01599).
(7) 3-(Imidazol-4-yl)-2-oxopropyl phosphate <=> L-Histidinol phosphate. L-Histidinol phosphate + 2-Oxoglutarate <=> 3-(Imidazol-4-yl)-2-oxopropyl phosphate + L-Glutamate (R03243, EC 2.6.1.9). Catalysed by histidinol-phosphate aminotransferase: hisC (CRYO30217_01600).
(8) L-Histidinol phosphate => L-Histidinol. L-Histidinol phosphate + H2O <=> L-Histidinol + Orthophosphate (R03013, EC 3.1.3.15). Catalysed by imidazoleglycerol-phosphate dehydratase / histidinol-phosphatase: hisB.
(9) L-Histidinol => L-Histidinal. L-Histidinol + NAD+ <=> L-Histidinal + NADH + H+ (R03012, EC 1.1.1.23). Catalysed by histidinol dehydrogenase: hisD (CRYO30217_01601).
(10) L-Histidinal => L-Histidine. L-Histidinal + H2O + NAD+ <=> L-Histidine + NADH + H+ (R01163, EC 1.1.1.23). Catalysed by histidinol dehydrogenase: hisD.

Reaction sequence 2 (genes listed for only part of it)
(1) L-Histidine => Urocanate. L-Histidine <=> Urocanate + Ammonia (R01168, EC 4.3.1.3). Catalysed by histidine ammonia-lyase: hutH (CRYO30217_03594).
(2) Urocanate => 4-Imidazolone-5-propanoate. 4-Imidazolone-5-propanoate <=> Urocanate + H2O (R02914, EC 4.2.1.49). Catalysed by urocanate hydratase: hutU (CRYO30217_00294).
(3) 4-Imidazolone-5-propanoate => N-Formimino-L-glutamate. 4-Imidazolone-5-propanoate + H2O <=> N-Formimino-L-glutamate (R02288, EC 3.5.2.7). Catalysed by imidazolonepropionase: hutI_1 (CRYO30217_01944).
(4) N-Formimino-L-glutamate => N-Formyl-L-glutamate. Reaction R02286.
(5) N-Formyl-L-glutamate => L-Glutamate. N-Formyl-L-glutamate + H2O <=> Formate + L-Glutamate (R00525, EC 3.5.1.68). Catalysed by N-formylglutamate deformylase: CRYO30217_01692.

Further reactions
* Imidazole-4-acetaldehyde => Imidazole-4-acetate. Imidazole-4-acetaldehyde + NAD+ + H2O <=> Imidazole-4-acetate + NADH + H+ (R04065, EC 1.2.1.3). Catalysed by aldehyde dehydrogenase (NAD+): aldB (CRYO30217_00716), gucD (CRYO30217_00718), alkH (CRYO30217_02669).

This pathway is Histidine metabolism - Parvicella tangerina.
KEGG pathway ptan00340
Class: Metabolism > Amino acid metabolism

Modules complete in this genome
* Histidine biosynthesis, PRPP => histidine (M00026)
